Phosphatidylethanolamine biosynthesis in Pluvianellus socialis

Class: Phospholipid metabolism. Proteins placed by automatic annotation (unreviewed entries).

Other members. Genes: Pisd (PLUSOC_R13717, A0A7L3CZW7), Pcyt2 (PLUSOC_R09848, A0A7L3DTX4)
